Enzyme classification > EC_1 oxidoreductases > EC_1.11 oxidoreductase acting on peroxide as acceptor
Allium sativum, MapMan bin assignment (PLAZA 5.0)

Identifier: 50.1.11
Parent bin: Enzyme classification > EC_1 oxidoreductases

Genes assigned to this bin (6):
Asa0G02248 Asa0G05764 Asa4G01218 Asa4G06550 Asa5G04950 Asa8G05391
